L-methionine biosynthesis via salvage pathway in Proteiniclasticum ruminis

Class: Amino-acid biosynthesis. Proteins placed by automatic annotation (unreviewed entries).

Other members. Genes: SAMN04488695_11426 (A0A1I5E7C7)
